Organism: Rattus norvegicus (translated from human by orthology)
Modification: phosphorylation
Evidence: text mining, prediction, high-throughput screens or automatic expansion of pathway diagrams; not curated as such by hand; the effect may be indirect

Proteins and sites reported downstream:
- Pdpk1: Ser244 [REACH; PMID 31660072]

Upstream protein: Capg
Protein name: Macrophage-capping protein